L-lysine degradation via saccharopine pathway in Hymenobacter ginkgonis

Class: Amino-acid degradation. Proteins placed by automatic annotation (unreviewed entries).

Sub-pathway: glutaryl-CoA from L-lysine
Step 6 of 6: dihydrolipoyllysine-residue succinyltransferase (EC 2.3.1.61). Genes: odhB (GO988_07140, A0A7K1TCI6)
  N(6)-[(R)-dihydrolipoyl]-L-lysyl-[protein] + succinyl-CoA = N(6)-[(R)-S(8)-succinyldihydrolipoyl]-L-lysyl-[protein] + CoA [RHEA:15213]
